293424.9 (emmamglass/bacterialvaginosis_interactions), a genome-scale metabolic model of uncultured Gardnerella sp.: subsystems with one or two reactions
The model file names no subsystems; reactions are grouped by the subsystem or pathway that their identifiers have in BiGG, VMH, KEGG or MetaCyc, so a group may be only a fragment of its pathway.
Gene identifiers with a prefix, such as gvg:HMPREF0421_20229, appear to be sequence matches in KEGG and can belong to other species.

Butirosin and neomycin biosynthesis
- FMN + NADPH + H+ ⇌ FMNH2 + NADP in the cytosol. FMN reductase (EC 1.5.1.-, 1.5.1.29, 1.5.1.38), encoded by gvg:HMPREF0421_20229.

Ascorbate and aldarate metabolism
- L-Ascorbate + Protein N-pros-phosphohistidine ⇌ L-Ascorbate 6-phosphate + Protein histidine in the cytosol. rxn07486 (EC 2.7.1.69), encoded by gva:HMPREF0424_1264 or gva:HMPREF0424_0633 or gva:HMPREF0424_1267 or gva:HMPREF0424_1266.

Vitamin B6 metabolism
- 4-(Phosphonooxy)-threonine + H2O → 4-Hydroxy-L-threonine + Phosphate in the cytosol. O-Phospho-4-hydroxy-L-threonine phospho-lyase (adding water) (EC 4.2.3.1), encoded by gva:HMPREF0424_1019.
- H2O + Pyridoxine phosphate → Pyridoxol + Phosphate in the cytosol. pyridoxine-5'-phosphate phosphohydrolase (EC 3.1.3.74), no gene assigned.

Tryptophan metabolism
- Acetyl-CoA + Serotonin → N-Acetylserotonin + CoA + H+ in the cytosol. Acetyl-CoA:aralkylamine N-acetyltransferase (EC 2.3.1.87), encoded by sff:FOB90_08355.
- Indole-3-acetamide + H2O → Indoleacetate + NH3 in the cytosol. Indole Acetamide Hydrolase (EC 3.5.1.4), encoded by lagg:B0E33_10030 or vei:Veis_0353.

Ubiquinone and other terpenoid-quinone biosynthesis
- 1-4-Dihydroxy-2-naphthoate + Phytyl diphosphate → Demethylphylloquinone + CO2 + PPi + 2 H+ in the cytosol. rxn04673 (EC 2.5.1.-), encoded by gva:HMPREF0424_0615.
- L-Tyrosine + 2-Oxoglutarate ⇌ p-hydroxyphenylpyruvate + L-Glutamate in the cytosol. Tyrosine Transaminase (EC 2.6.1.1, 2.6.1.5, 2.6.1.57), encoded by gva:HMPREF0424_1220 or gva:HMPREF0424_0235.

superpathway of seleno-compound metabolism
- Selenide + O-Acetyl-L-serine ⇌ Selenocysteine + Acetate in the cytosol. O3-Acetyl-L-serine acetate-lyase (adding hydrogen sulfide) (EC 2.5.1.47), encoded by pfla:Pflav_073950 or gvg:HMPREF0421_21031.

Chlorocyclohexane and chlorobenzene degradation
- Chloroacetic acid + H2O ⇌ Cl- + Glycolate + H+ in the cytosol. Chloroacetic acid halidohydrolase (EC 3.8.1.2, 3.8.1.3), encoded by gva:HMPREF0424_0848.

molybdenum cofactor biosynthesis
- Molybdate + 5'-O-{[({[(5aR,8R,9aR)-2-amino-4-oxo-6-sulfanyl-7-sulfido-3,5,5a,8,9a,10-hexahydro-4H-pyrano[3,2-g]pteridin-8-yl]methoxy}phosphinato)oxy]phosphinato}adenosine + H+ ⇌ Mo-molybdopterin + H2O + AMP in the cytosol. Adenylyl-Molybdopterin:Molybdate Molybdate Transferase (Amp-Forming) (EC 2.10.1.1), encoded by aai:AARI_04680 or iva:Isova_2221.

D-Alanine metabolism
- L-Alanine ⇌ D-Alanine in the cytosol. ALAR (EC 5.1.1.1), encoded by coa:DR71_1499 or gva:HMPREF0424_1052 or rrs:RoseRS_2559.
- ATP + 2 D-Alanine → Ala-Ala + ADP + Phosphate + H+ in the cytosol. ALAALAr (EC 6.3.2.4), encoded by gvh:HMPREF9231_1243.

Pentose and glucuronate interconversions
- UTP + Glucose-1-phosphate ⇌ UDP-glucose + PPi in the cytosol. GALU (EC 2.7.7.9), encoded by gva:HMPREF0424_0790.

Aminoacyl-tRNA biosynthesis
- Glu-tRNA(Gln) + H2O + ATP + L-Glutamine ⇌ Gln-tRNA(Gln) + ADP + Phosphate + L-Glutamate + H+ in the cytosol. Glu-Trna(Gln):L-Glutamine Amido-Ligase(Adp-Forming) (EC 6.3.5.7), encoded by nac:AQV86_03005 or gvg:HMPREF0421_20065 or gvg:HMPREF0421_20063 or gvh:HMPREF9231_1346.
- Asn-tRNA(Asn) + ADP + Phosphate + L-Glutamate + 2 H+ ⇌ Asp-tRNA(Asn) + H2O + ATP + L-Glutamine in the cytosol. Asp-tRNA(Asn):L-glutamine amido-ligase (ADP-forming) (EC 6.3.5.6), encoded by nac:AQV86_03005 or gvg:HMPREF0421_20065 or gvg:HMPREF0421_20063 or gvh:HMPREF9231_1346.

Chloroalkane and chloroalkene degradation
- Ethyne + H2O + ATP + H+ + Reducedferredoxin ⇌ Ethylene + ADP + Phosphate + Oxidizedferredoxin in the cytosol. Reduced Ferredoxin:Acetylene Oxidoreductase (Atp-Hydrolysing) (EC 1.18.6.1), encoded by con:TQ29_04800 or mdv:C5Q96_04625.
- cis-3-Chloro-2-propene-1-ol + NAD ⇌ cis-3-Chloroallyl aldehyde + NADH + H+ in the cytosol. cis-3-Chloro-2-propene-1-ol:NAD+ oxidoreductase (EC 1.1.1.1), encoded by gva:HMPREF0424_0254.

Glutathione metabolism
- R-S-Cysteinylglycine + H2O ⇌ R-S-Alanine + Glycine in the cytosol. Cytosol Aminopeptidase (EC 3.4.11.1, 3.4.11.2, 3.4.11.23), encoded by gvh:HMPREF9231_0348.
- Cys-Gly + H2O ⇌ Glycine + L-Cysteine in the cytosol. L-cysteinylglycine dipeptidase (EC 3.4.11.1, 3.4.11.2, 3.4.11.23), encoded by gvh:HMPREF9231_0348.

glycerol degradation V
- Glycerone + Phosphoenolpyruvate → Pyruvate + Glycerone-phosphate in the cytosol. Phosphoenolpyruvate:glycerone phosphotransferase (EC 2.7.1.121), encoded by acta:C1701_17790.

Methane metabolism
- Glycerone-phosphate + Glyceraldehyde3-phosphate ⇌ D-fructose-1,6-bisphosphate in the cytosol. Fructose-Bisphosphate Aldolase, Putative (EC 4.1.2.13), encoded by gva:HMPREF0424_0114.
- CO2 + 3 H+ + Reducedferredoxin ⇌ CO + H2O + Oxidizedferredoxin in the cytosol. carbon-monoxide,water:ferredoxin oxidoreductase (EC 1.2.7.4), encoded by cthm:CFE_0172.

Synthesis and degradation of ketone bodies
- Acetoacetyl-CoA + H2O + Acetyl-CoA → CoA + H+ + HMG-CoA in the cytosol. Hydroxymethylglutaryl Coa Synthase, Mitochondrial (EC 2.3.3.10, 4.1.3.5), encoded by gva:HMPREF0424_0359.

Styrene degradation
- Acrylamide + H2O → Acrylate + NH3 in the cytosol. Acrylamidase (EC 3.5.1.4), encoded by lagg:B0E33_10030 or vei:Veis_0353.

Aminobenzoate degradation
- Benzamide + H2O → Benzoate + NH3 in the cytosol. Acylamide aminohydrolase (EC 3.5.1.4), encoded by lagg:B0E33_10030 or vei:Veis_0353.

Drug metabolism - cytochrome P450
- Aldophosphamide + GSH ⇌ 4-Glutathionyl cyclophosphamide + H2O in the cytosol. 4-Glutathionyl Cyclophosphamide Hydrolase (EC 2.5.1.18), encoded by abs:AZOBR_p1130155.

Limonene and pinene degradation
- (4S,7R)-4-Isopropenyl-7-methyl-2-oxo-oxepanone + H2O → (3S)-6-Hydroxy-3-isopropenyl-heptanoate + H+ in the cytosol. 4-isopropenyl-7-methyloxepan-2-one lactonohydrolase (EC 3.1.1.83), encoded by lmoi:VV02_08280.

Caprolactam degradation
- 2-Oxepanone + H2O → 6-Hydroxyhexanoate + H+ in the cytosol. epsilon-Caprolactone lactonohydrolase (EC 3.1.1.-, 3.1.1.17), encoded by lmoi:VV02_08280.

Cyanoamino acid metabolism
- H2O + (R)-Prunasin ⇌ Mandelonitrile + ALPHA-D-GLUCOSE in the cytosol. (R)-Prunasin beta-D-glucohydrolase (EC 3.2.1.118), encoded by now:GBF35_11770.
- (R)-Prunasin + ALPHA-D-GLUCOSE ⇌ (R)-Amygdalin + H2O in the cytosol. amygdalin beta-glucosidase (EC 3.2.1.117), encoded by now:GBF35_11770.

Phenylpropanoid biosynthesis
- beta-D-Glucosyl-2-coumarinate + H2O ⇌ beta-D-Glucose + 2-Coumarinate in the cytosol. Beta-D-Glucosyl-2-Coumarinate Glucohydrolase (EC 3.2.1.21), encoded by now:GBF35_11770.

cyanate degradation
- H+ + H2CO3 ⇌ H2O + CO2 in the cytosol. Carbonic acid hydro-lyase (EC 4.2.1.1), encoded by gvh:HMPREF9231_0030.

enterobacterial common antigen biosynthesis
- UDP-N-acetylglucosamine + Undecaprenylphosphate ⇌ Undecaprenyl diphospho N-acetyl-glucosamine + UMP in the cytosol. Udp-N-Acetyl-D-Glucosamine:Undecaprenyl-Phosphate N-Acetyl-D-Glucosamine Phosphotransferase (EC 2.7.8.33), encoded by gva:HMPREF0424_1083.

Butanoate metabolism
- 4-Oxobutanoate + NADH + H+ ⇌ 4-Hydroxybutanoate + NAD in the cytosol. 4-Hydroxybutanoate:NAD+ oxidoreductase (EC 1.1.1.61, 1.2.1.16), encoded by gva:HMPREF0424_0561.
- Butanal + NAD + CoA ⇌ NADH + H+ + Butyryl-CoA in the cytosol. butanal dehydrogenase (EC 1.2.1.10, 1.2.1.57, 1.2.1.87), encoded by gva:HMPREF0424_0254.

Steroid hormone biosynthesis
- Estrone 3-sulfate + H2O → Estrone + Sulfate + H+ in the cytosol. Estrone 3-sulfate sulfohydrolase (EC 3.1.6.1, 3.1.6.2), encoded by vir:X953_15095.

Biosynthesis of ansamycins
- Aminofructose 6-phosphate + ribose-5-phosphate ⇌ Iminoerythrose 4-phosphate + Sedoheptulose7-phosphate in the cytosol. 1-deoxy-1-imino-D-erythrose 4-phosphate synthase (EC 2.2.1.1), encoded by apv:Apar_0129 or gva:HMPREF0424_0902.

Sulfur metabolism
- Alkanesulfonate + O2 + FMNH2 ⇌ RCHO + H2O + FMN + Sulfite in the cytosol. alkanesulfonate, reduced-FMN:oxygen oxidoreductase (EC 1.14.14.5), encoded by pam:PANA_1376.

Glyoxylate and dicarboxylate metabolism
- 2-Phosphoglycolate + H2O → Phosphate + Glycolate in the cytosol. Phosphoglycolate Phosphatase, Glyoxysomal (EC 3.1.3.18), encoded by gva:HMPREF0424_0795.
- H2O + 10-Formyltetrahydrofolate ⇌ Formate + H+ + Tetrahydrofolate in the cytosol. Formyltetrahydrofolate Hydrolase (EC 3.5.1.10), encoded by hje:HacjB3_04890.

Biotin metabolism
- BIOT + ATP → Biotinyl-5-AMP + PPi in the cytosol. Biotin:CoA ligase (AMP-forming) (EC 6.2.1.11, 6.3.4.10, 6.3.4.11), encoded by gva:HMPREF0424_1201 or wci:WS105_0555.
- Apo-[carboxylase] + Biotinyl-5-AMP ⇌ Holo-[carboxylase] + AMP + 2 H+ in the cytosol. Biotinyl-5'-AMP:apo-[carboxylase] ligase (AMP-forming) (EC 6.3.4.10, 6.3.4.11, 6.3.4.15), encoded by gva:HMPREF0424_1201 or wci:WS105_0555.

N-Glycan biosynthesis
- GDP-mannose + Dolichyl phosphate + H+ ⇌ Dolichyl phosphate D-mannose + GDP in the cytosol. GDPmannose:dolichyl-phosphate O-beta-D-mannosyltransferase (EC 2.4.1.83), encoded by nsr:NS506_07821.

Glycosphingolipid biosynthesis - ganglio series
- GM2 + H2O ⇌ N-Acetyl-beta-D-galactosamine + GM3 in the cytosol. N-Acetyl-D-galactosaminyl-(N-acetylneuraminyl)-D-galactosyl-D- glucosylceramide N-acetylhexosaminohydrolase (EC 3.2.1.52), encoded by vig:BKP57_05100.

Benzoate degradation
- 3-oxoadipate-enol-lactone + H2O ⇌ 3-Oxoadipate + H+ in the cytosol. 4-Carboxymethylbut-3-en-4-olide enol-lactonohydrolase (EC 3.1.1.24), encoded by gau:GAU_3020.

S-methyl-5'-thioadenosine degradation III
- 5-Methylthioadenosine + H2O + H+ ⇌ 5'-Deoxy-5'-methylthioinosine + NH3 in the cytosol. S-Methyl-5'-Thioadenosine Amidohydrolase (EC 3.5.4.31), encoded by mew:MSWAN_0085.

Histidine metabolism
- imidazole acetol-phosphate + L-Glutamate ⇌ L-histidinol-phosphate + 2-Oxoglutarate in the cytosol. 5-Amino-2-oxopentanoate:2-oxoglutarate aminotransferase (EC 2.6.1.9), encoded by gva:HMPREF0424_0235.

Fatty Acid Degradation
- 2 Acetyl-CoA ⇌ CoA + Acetoacetyl-CoA in the cytosol. Acetyl-Coa C-Acyltransferase, Putative / 3-Ketoacyl-Coa Thiolase, Putative (EC 2.3.1.9), encoded by gva:HMPREF0424_0362.
- 1-Alcohol + NAD ⇌ NADH + H+ + RCHO in the cytosol. primary_alcohol:NAD+ oxidoreductase (EC 1.1.1.1, 1.1.1.71), encoded by gva:HMPREF0424_0254.

Fatty acid elongation
- Butyryl-CoA + Acetyl-CoA ⇌ 3-Oxohexanoyl-CoA + CoA in the cytosol. Acetyl-Coa C-Acyltransferase, Putative / 3-Ketoacyl-Coa Thiolase, Putative (EC 2.3.1.16, 2.3.1.9), encoded by gva:HMPREF0424_0362.

Naphthalene degradation
- (2-Naphthyl)methanol + NAD ⇌ 2-Naphthaldehyde + NADH + H+ in the cytosol. Alcohol:Nad+ Oxidoreductase (EC 1.1.1.1), encoded by gva:HMPREF0424_0254.
- 1-Naphthalenemethanol + NAD ⇌ 1-Naphthaldehyde + NADH + H+ in the cytosol. 1-Hydroxymethylnaphthalene:Nad+ Oxidoreductase (EC 1.1.1.1), encoded by gva:HMPREF0424_0254.

Inositol phosphate metabolism
- Inositol 1-phosphate + H2O → L-Inositol + Phosphate in the cytosol. 1D-myo-Inositol 1-phosphate phosphohydrolase (EC 3.1.3.25), encoded by gva:HMPREF0424_0896.
- Inositol 4-phosphate + H2O → Phosphate + L-Inositol in the cytosol. 1D-myo-Inositol 4-phosphate phosphohydrolase (EC 3.1.3.25), encoded by gva:HMPREF0424_0896.

hypotaurine degradation
- Hypotaurine + Pyruvate ⇌ 2-sulfinoacetaldehyde + L-Alanine in the cytosol. rxn42436_c (EC 2.6.1.77), no gene assigned.
- 2-sulfinoacetaldehyde + H2O ⇌ Acetaldehyde + Sulfite in the cytosol. rxn44232_c, no gene assigned.

fructoselysine and psicoselysine degradation
- fructoselysine + ATP ⇌ Fructoselysine 6-phosphate + ADP + H+ in the cytosol. rxn11510 (EC 2.7.1.-, 2.7.1.218), no gene assigned.

pyoverdine I biosynthesis
- 2 N5-formyl-N5-hydroxy-L-ornithine + L-2,4-Diaminobutyrate + L-Glutamate + L-Lysine + L-Arginine + 2 L-Serine + L-Tyrosine + 2 L-Threonine ⇌ ferribactin + 12 H2O in the cytosol. RXN-11126, no gene assigned.
- 11 ATP + L-Glutamate + L-Lysine + L-Arginine + 2 L-Serine + L-Tyrosine + 2 L-Threonine + L-2,4-Diaminobutyrate + 2 N5-formyl-N5-hydroxy-L-ornithine ⇌ H2O + 11 PPi + 11 AMP + 22 H+ + ferribactin in the cytosol. rxn42091_c, no gene assigned.

assimilatory sulfate reduction II
- 3 H2O + H2S + 6 Oxidized-ferredoxins ⇌ 6 H+ + Sulfite + 6 Reduced-ferredoxins in the cytosol. SULFITE-REDUCTASE-FERREDOXIN-RXN (EC 1.8.7.1), no gene assigned.

nitrogen fixation I (ferredoxin)
- 16 H2O + 16 ATP + N2 + 8 Reduced-ferredoxins ⇌ 16 ADP + 16 Phosphate + 2 NH3 + 6 H+ + H2 + 8 Oxidized-ferredoxins in the cytosol. NITROGENASE-RXN (EC 1.18.6.1), no gene assigned.

L-methionine biosynthesis IV (archaea)
- 3 H+ + H2S + L-Aspartate4-semialdehyde + 2 Reduced-ferredoxins ⇌ H2O + Homocysteine + 2 Oxidized-ferredoxins in the cytosol. rxn41427_c (EC 2.8.1.m), no gene assigned.

poly(ribitol phosphate) wall teichoic acid biosynthesis I (B. subtilis)
- Undecaprenyl diphospho N-acetyl-glucosamine + UDP-N-acetyl-D-mannosamine ⇌ N-Acetyl-beta-D-mannosaminyl-1,4-N-acetyl-D- glucosaminyldiphosphoundecaprenol + UDP in the cytosol. Udp-N-Acetyl-D-Mannosamine:N-Acetyl-Beta-D-Glucosaminyldiphosphoundecaprenol Beta-1,4-N-Acetylmannosaminyltransferase (EC 2.4.1.187), no gene assigned.

superpathway of ergosterol biosynthesis I
- NADH-P-OR-NOP + 2 Farnesyldiphosphate ⇌ Supraene + NAD(P)+ + 2 PPi + H+ in the cytosol. squalene synthase (EC 2.5.1.21), no gene assigned.

archaetidylserine and archaetidylethanolamine biosynthesis
- (2S)-2,3-bis{[(3R,7R,11R)-3,7,11,15-tetramethylhexadecyl]oxy}propyl phosphate + 16 Oxidized-ferredoxins ⇌ 2,3-Bis-O-(geranylgeranyl)glycerol 1-phosphate + 16 H+ + 16 Reduced-ferredoxins in the cytosol. rxn45744_c, no gene assigned.
- 8 NAD(P)+ + (2S)-2,3-bis{[(3R,7R,11R)-3,7,11,15-tetramethylhexadecyl]oxy}propyl phosphate ⇌ 8 H+ + 2,3-Bis-O-(geranylgeranyl)glycerol 1-phosphate + 8 NADH-P-OR-NOP in the cytosol. rxn46348_c (EC 1.3.1.101), no gene assigned.

indole-3-acetate degradation
- O2 + 3 H+ + Anthranilate + NADH-P-OR-NOP ⇌ CO2 + NH3 + Catechol + NAD(P)+ in the cytosol. Anthranilate Hydroxylase (EC 1.14.12.1), no gene assigned.

superpathway of phospholipid biosynthesis I (bacteria)
- Glycerol-3-phosphate + strcoa ⇌ CoA + 1-octadecanoyl-sn-glycerol 3-phosphate in the cytosol. Rxnqt-4383.M (EC 2.3.1.15), no gene assigned.

iron reduction and absorption
- 2 Fe2+ [extracellular] ⇌ 2 Fe2+ [cytosol]. RXN-9458.ce, no gene assigned.

hydrogen production I
- NAD + 2 H2 + 2 Oxidized-ferredoxins ⇌ NADH + 3 H+ + 2 Reduced-ferredoxins in the cytosol. bifurcating [FeFe] hydrogenase (EC 1.12.1.4), no gene assigned.